L-tryptophan biosynthesis in Lentzea jiangxiensis

Class: Amino-acid biosynthesis. Proteins placed by automatic annotation (unreviewed entries).

Sub-pathway: L-tryptophan from chorismate
Step 1 of 5: anthranilate synthase (EC 4.1.3.27). Genes: trpE (SAMN05421507_1011331, A0A1H0GSA5)
  chorismate + L-glutamine = anthranilate + pyruvate + L-glutamate + H(+) [RHEA:21732]
Step 2 of 5: anthranilate phosphoribosyltransferase (EC 2.4.2.18). Genes: trpD (SAMN05421507_111246, A0A1H0UBX8)
  N-(5-phospho-beta-D-ribosyl)anthranilate + diphosphate = 5-phospho-alpha-D-ribose 1-diphosphate + anthranilate [RHEA:11768]
Step 3 of 5: phosphoribosylanthranilate isomerase (EC 5.3.1.24). Genes: trpF (SAMN05421507_1052, A0A1H0PDJ0)
  N-(5-phospho-beta-D-ribosyl)anthranilate = 1-(2-carboxyphenylamino)-1-deoxy-D-ribulose 5-phosphate [RHEA:21540]
Step 4 of 5: indole-3-glycerol-phosphate synthase (EC 4.1.1.48). Genes: trpC (SAMN05421507_1011333, A0A1H0GSE7)
  1-(2-carboxyphenylamino)-1-deoxy-D-ribulose 5-phosphate + H(+) = (1S,2R)-1-C-(indol-3-yl)glycerol 3-phosphate + CO2 + H2O [RHEA:23476]
Step 5 of 5: tryptophan synthase (EC 4.2.1.20). Genes: trpB (SAMN05421507_1011334, A0A1H0GRW9), trpA (SAMN05421507_1011335, A0A1H0GSI0), trpA (SAMN05421507_12448, A0A1H0WVT2), trpB (SAMN05421507_12449, A0A1H0WW46)
  (1S,2R)-1-C-(indol-3-yl)glycerol 3-phosphate + L-serine = D-glyceraldehyde 3-phosphate + L-tryptophan + H2O [RHEA:10532]
